L-asparagine biosynthesis in Nycticryphes semicollaris

Class: Amino-acid biosynthesis. Proteins placed by automatic annotation (unreviewed entries).

Sub-pathway: L-asparagine from L-aspartate (L-Gln route)
Step 1 of 1: asparagine synthase (glutamine-hydrolyzing) (EC 6.3.5.4). Genes: Asns (NYCSEM_R01372, A0A7L1I4G5)
  L-aspartate + L-glutamine + ATP + H2O = L-asparagine + L-glutamate + AMP + diphosphate + H(+) [RHEA:12228]
